Pathway: Homologous recombination - Parachlamydia acanthamoebae
KEGG pathway puv03440
Organism: Parachlamydia acanthamoebae (Prokaryotes > Bacteria > Chlamydiota > Parachlamydia)
Projected from a reference pathway through KEGG orthologs, so not all of it need apply to this organism.
Class: Genetic Information Processing > Replication and repair

[Genes]
* recJ (PUV_03290): single-stranded-DNA-specific exonuclease recJ [K07462; EC 3.1.-.-]
* ssb-p (PUV_13400): prophage-derived single-stranded DNA-binding protein [K03111]
* ssb (PUV_16490): single-stranded DNA-binding protein [K03111]
* recF (PUV_20150): DNA replication and repair protein recF [K03629]
* recO (PUV_07130): DNA repair protein recO [K03584]
* recR (PUV_09900): recombination protein recR [K06187]
* recA (PUV_00070): protein recA [K03553]
* polA (PUV_06670): DNA polymerase I [K02335; EC 2.7.7.7]
* ruvA (PUV_25460): hoLLiday junction ATP-dependent DNA helicase ruvA [K03550]
* ruvB (PUV_16560): hoLLiday junction ATP-dependent DNA helicase ruvB [K03551; EC 5.6.2.4]
* ruvC (PUV_25450): crossover junction endodeoxyribonuclease ruvC [K01159; EC 3.1.21.10]
* PUV_13030: putative uncharacterized protein [K03655; EC 5.6.2.4]
* PUV_25230: putative uncharacterized protein [K03655; EC 5.6.2.4]
* PUV_00910: putative uncharacterized protein [K03582; EC 3.1.11.5]
* PUV_00920: putative uncharacterized protein [K03583; EC 3.1.11.5]
* PUV_00900: putative uncharacterized protein [K03581; EC 3.1.11.5]
* yrrC (PUV_18050): uncharacterized protein yrrC [K03581; EC 3.1.11.5]
* dnaE (PUV_22320): DNA polymerase III subunit alpha [K02337; EC 2.7.7.7]
* dnaN (PUV_20160): DNA polymerase III subunit beta [K02338; EC 2.7.7.7]
* dnaX (PUV_24170): DNA polymerase III subunit gamma/tau [K02343; EC 2.7.7.7]
* PUV_16420: putative uncharacterized protein [K02340; EC 2.7.7.7]
* holB (PUV_14780): DNA polymerase III subunit delta' [K02341; EC 2.7.7.7]
* dnaQ (PUV_09840): DNA polymerase III subunit epsilon [K02342; EC 2.7.7.7]
* PUV_27630: putative uncharacterized protein [K02342; EC 2.7.7.7]
* PUV_09250: putative uncharacterized protein [K02339; EC 2.7.7.7]
* priA (PUV_07460): primosomal protein N' [K04066; EC 5.6.2.4]
